# Ribosome biogenesis in eukaryotes - Boleophthalmus pectinirostris (great blue-spotted mudskipper)
KEGG pathway bpec03008
Organism: Boleophthalmus pectinirostris (great blue-spotted mudskipper) (Eukaryotes > Animals > Fishes > other Teleostei)
Derived from the reference map by orthology, which does not show that the pathway is active here.
Class: Genetic Information Processing > Translation

[Genes]
- pop1 (110171651): ribonucleases P/MRP protein subunit POP1 [K01164; EC 3.1.26.5]
- 110164024: casein kinase II subunit alpha'-like [K03097; EC 2.7.11.1]
- csnk2a2b (110169309): casein kinase II subunit alpha' [K03097; EC 2.7.11.1]
- 110170169: casein kinase II subunit alpha [K03097; EC 2.7.11.1]
- 110171496: casein kinase II subunit alpha-like [K03097; EC 2.7.11.1]
- 110171735: casein kinase II subunit beta-like [K03115]
- csnk2b (110173281): casein kinase II subunit beta [K03115]
- eif6 (110171164): translation initiation factor 6 [K03264]
- pop5 (110163296): ribonuclease P/MRP protein subunit POP5 [K03537; EC 3.1.26.5]
- pop4 (110158819): ribonuclease P protein subunit p29 isoform X1 [K03538; EC 3.1.26.5]
- rpp30 (110174498): ribonuclease P protein subunit p30 [K03539; EC 3.1.26.5]
- gtpbp4 (110167074): nucleolar GTP-binding protein [K06943]
- riok1 (110172423): serine\/threonine-protein kinase RIO1 [K07178; EC 2.7.11.1]
- riok2 (110156728): serine\/threonine-protein kinase RIO2 [K07179; EC 2.7.11.1]
- nmd3 (110163621): 60S ribosomal export protein NMD3 [K07562]
- ran (110162728): GTP-binding nuclear protein Ran [K07936]
- 110163563: GTP-binding nuclear protein Ran-like [K07936]
- rcl1 (110174135): RNA 3'-terminal phosphate cyclase-like protein [K11108]
- gar1 (110153675): H/ACA ribonucleoprotein complex subunit 1 [K11128]
- nhp2 (110175020): H/ACA ribonucleoprotein complex subunit 2 [K11129]
- dkc1 (110170883): H/ACA ribonucleoprotein complex subunit 4 [K11131; EC 5.4.99.-]
- nob1 (110169075): RNA-binding protein NOB1 [K11883]
- xrn1 (110170407): LOW QUALITY PROTEIN: 5'-3' exoribonuclease 1 [K12618; EC 3.1.13.-]
- xrn2 (110163835): 5'-3' exoribonuclease 2 [K12619; EC 3.1.13.-]
- snu13b (110159671): U4/U6 small nuclear ribonucleoprotein SNU13 [K12845]
- rexo2 (110156467): oligoribonuclease [K13288; EC 3.1.-.-]
- nxf1a (110158932): nuclear RNA export factor [K14284]
- nxt2 (110158127): NTF2-related export protein 1/2 [K14285]
- xpo1b (110154529): exportin-1 [K14290]
- xpo1a (110174557): exportin-1-like [K14290]
- nat10 (110169539): N-acetyltransferase 10 [K14521; EC 2.3.1.-]
- rpp38 (110163091): ribonuclease P protein subunit p38 [K14523; EC 3.1.26.5]
- rpp25l (110168828): ribonuclease P protein subunit p25-like protein [K14525; EC 3.1.26.5]
- 110175357: ribonuclease P protein subunit p25-like protein [K14525; EC 3.1.26.5]
- pop7 (110163891): ribonuclease P protein subunit p20 [K14527; EC 3.1.26.5]
- efl1 (110156645): ribosome assembly protein 1 [K14536; EC 3.6.5.-]
- gnl2 (110174254): nuclear GTP-binding protein [K14537]
- gnl3 (110168451): nuclear GTP-binding protein [K14538]
- gnl3l (110170161): nuclear GTP-binding protein [K14538]
- lsg1 (110160178): large subunit GTPase 1 [K14539; EC 3.6.1.-]
- nol6 (110175370): U3 small nucleolar RNA-associated protein 22 [K14544]
- rrp7a (110162414): ribosomal RNA-processing protein 7 [K14545]
- wdr43 (110155328): U3 small nucleolar RNA-associated protein 5 [K14546]
- utp4 (110169572): U3 small nucleolar RNA-associated protein 4 [K14548]
- utp15 (110175725): U3 small nucleolar RNA-associated protein 15 [K14549]
- heatr1 (110171211): U3 small nucleolar RNA-associated protein 10 [K14550]
- wdr75 (110160766): NET1-associated nuclear protein 1 (U3 small nucleolar RNA-associated protein 17) [K14552]
- utp18 (110169274): U3 small nucleolar RNA-associated protein 18 [K14553]
- wdr36 (110175791): U3 small nucleolar RNA-associated protein 21 [K14554]
- tbl3 (110168109): U3 small nucleolar RNA-associated protein 13 [K14555]
- wdr3 (110156152): U3 small nucleolar RNA-associated protein 12 [K14556]
- utp6 (110172587): U3 small nucleolar RNA-associated protein 6 [K14557]
- pwp2h (110175592): periodic tryptophan protein 2 [K14558]
- mphosph10 (110172943): U3 small nucleolar ribonucleoprotein protein MPP10 [K14559]
- imp3 (110173457): U3 small nucleolar ribonucleoprotein protein IMP3 [K14560]
- imp4 (110162181): U3 small nucleolar ribonucleoprotein protein IMP4 [K14561]
- fbl (110162748): rRNA 2'-O-methyltransferase fibrillarin [K14563; EC 2.1.1.-]
- nop56 (110170430): nucleolar protein 56 [K14564]
- nop58 (110153249): nucleolar protein 58 [K14565]
- fcf1 (110155261): U3 small nucleolar RNA-associated protein 24 [K14566]
- si:dkey-251i10.3 (110167863): U3 small nucleolar RNA-associated protein 14 [K14567]
- emg1 (110163013): ribosomal RNA small subunit methyltransferase NEP1 [K14568; EC 2.1.1.260]
- bms1 (110154183): ribosome biogenesis protein BMS1 [K14569]
- zgc:152968 (110154394): RNA exonuclease [K14570; EC 3.1.-.-]
- rexo5 (110157773): RNA exonuclease [K14570; EC 3.1.-.-]
- rexo1 (110167950): RNA exonuclease [K14570; EC 3.1.-.-]
- nvl (110156996): ribosome biogenesis ATPase [K14571]
- mdn1 (110154142): midasin [K14572]
- rbm28 (110166802): nucleolar protein 4 [K14573]
- sbds (110163601): ribosome maturation protein SDO1 [K14574]
- afg2a (110153682): ATPase family gene 2 protein homolog A [K14575]
- ak6 (110172487): adenylate kinase isoenzyme 6 isoform X1 [K18532; EC 2.7.4.3]
